Sulfur metabolism in Thinocorus orbignyianus

Class: Energy metabolism. Proteins placed by automatic annotation (unreviewed entries).

Member: sulfite oxidase (EC 1.8.3.1). Genes: Suox (THIORB_R14832, A0A7L1XUI2)
  sulfite + O2 + H2O = sulfate + H2O2 [RHEA:24600]
